Lipoprotein biosynthesis (signal peptide cleavage) in Bergeriella denitrificans

Class: Protein modification. Proteins placed by automatic annotation (unreviewed entries).

Other members. Genes: lspA (NCTC10295_00071, A0A378UD73)
